Gut microbiome atlas model msp_0035: Porphyrin and chlorophyll metabolism
Organism: Bacteroides dorei (metagenomic species pangenome msp_0035)
36 reactions.
The model file names no subsystems; reactions are grouped by the subsystem or pathway that their identifiers have in BiGG, VMH, KEGG or MetaCyc, so a group may be only a fragment of its pathway.

1. 5-Aminolevulinate hydro-lyase(adding 5-aminolevulinate and, EC 4.2.1.24
   2 5-Aminolevulinate → 2 H2O + H+ + Porphobilinogen  (cytosol)

2. Porphobilinogen ammonia-lyase (polymerizing), EC 2.5.1.61, 4.3.1.8
   H2O + 4 Porphobilinogen → 4 NH3 + Hydroxymethylbilane  (cytosol)

3. Hydroxymethylbilane hydro-lyase(cyclizing), EC 4.2.1.75
   Hydroxymethylbilane ⇌ H2O + UroporphyrinogenIII  (cytosol)

4. S-Adenosyl-L-methionine:uroporphyrin-III C-methyltransferase, EC 2.1.1.107
   2 S-Adenosyl-L-methionine + UroporphyrinogenIII ⇌ 2 S-Adenosyl-homocysteine + 2 H+ + Precorrin 2  (cytosol)

5. S-Adenosyl-L-methionine:1-precorrin-6Y C5,15-methyltransferase, EC 2.1.1.132
   2 S-Adenosyl-L-methionine + Precorrin 6B ⇌ CO2 + 2 S-Adenosyl-homocysteine + 2 H+ + Precorrin 8  (cytosol)

6. Precorrin 8X 11,12-methylmutase, EC 5.4.1.2
   H+ + Precorrin 8 ⇌ Hydrogenobyrinate  (cytosol)

7. rxn06887, EC 6.3.5.9
   2 H2O + 2 ATP + 2 L-Glutamine + Hydrogenobyrinate ⇌ 2 ADP + 2 Phosphate + 2 L-Glutamate + 2 H+ + Hydrogenobyrinate diamide  (cytosol)

8. adenosylcobyric acid synthase (glutamine-hydrolysing), EC 6.3.5.10
   4 H2O + 4 ATP + 4 L-Glutamine + Adenosyl cobyrinate diamide ⇌ 4 ADP + 4 Phosphate + 4 L-Glutamate + 4 H+ + Adenosylcobyric acid  (cytosol)

9. L-Glutamate:tRNA(Glu) ligase (AMP-forming), EC 6.1.1.17, 6.1.1.24
   ATP + L-Glutamate + H+ + tRNA-Glu → PPi + AMP + L-Glutamyl-tRNA-Glu  (cytosol)

10. L-glutamate-semialdehyde: NADP+, EC 1.2.1.70
   NADPH + H+ + L-Glutamyl-tRNA-Glu ⇌ NADP + L-Glutamate1-semialdehyde + tRNA-Glu  (cytosol)

11. (S)-4-Amino-5-oxopentanoate 4,5-aminomutase, EC 5.4.3.8
   5-Aminolevulinate ⇌ L-Glutamate1-semialdehyde  (cytosol)

12. rxn06979, EC 6.3.1.-
   2 H2O + 2 ATP + 2 L-Glutamine + Cobyrinate ⇌ 2 ADP + 2 Phosphate + 2 L-Glutamate + 2 H+ + Cob(II)yrinate diamide  (cytosol)

13. cobaltochelatase, EC 6.6.1.2
   H2O + ATP + Co2+ + Hydrogenobyrinate diamide ⇌ ADP + Phosphate + 2 H+ + Cob(II)yrinate diamide  (cytosol)

14. adenosylcobyric acid:(R)-1-aminopropan-2-yl phosphate ligase, EC 6.3.1.10
   ATP + (R)-1-Aminopropan-2-yl phosphate + Adenosylcobyric acid ⇌ ADP + Phosphate + 2 H+ + Adenosyl cobinamide phosphate  (cytosol)

15. Uroporphyrinogen-III carboxy-lyase, EC 4.1.1.37
   4 H+ + UroporphyrinogenIII ⇌ 4 CO2 + CoproporphyrinogenIII  (cytosol)

16. coproporphyrinogen-III:S-adenosyl-L-methionine, EC 1.3.99.22
   2 S-Adenosyl-L-methionine + CoproporphyrinogenIII ⇌ 2 CO2 + 2 L-Methionine + ProtoporphyrinogenIX + 2 5'-Deoxyadenosine  (cytosol)

17. Bilirubin:NAD+ oxidoreductase, EC 1.3.1.24
   NADH + H+ + Biliverdin → NAD + Bilirubin  (cytosol)

18. Bilirubin:NADP+ oxidoreductase, EC 1.3.1.24
   NADPH + H+ + Biliverdin → NADP + Bilirubin  (cytosol)

19. S-Adenosyl-L-methionine:uroporphyrin-III C-methyltransferase, EC 4.99.1.4
   2 H+ + Siroheme → Sirohydrochlorin + Fe2+  (cytosol)

20. S-Adenosyl-L-methionine:uroporphyrin-III C-methyltransferase, EC 1.3.1.76, 2.1.1.107
   NADH + H+ + Sirohydrochlorin → NAD + Precorrin 2  (cytosol)

21. Fe(II):oxygen oxidoreductase, EC 1.16.3.1
   O2 + 4 H+ + 4 Fe2+ → 2 H2O + 4 fe3  (cytosol)

22. Protoporphyrin ferro-lyase, EC 4.99.1.1
   Protoporphyrin + Fe2+ → Heme + 2 H+  (cytosol)

23. Nicotinate-nucleotide:dimethylbenzimidazole, EC 2.4.2.21
   Nicotinate ribonucleotide + Dimethylbenzimidazole ⇌ H+ + Niacin + alpha-Ribazole 5'-phosphate  (cytosol)

24. alpha-ribazole 5-phosphate phosphatase, EC 3.1.3.73
   H2O + alpha-Ribazole 5'-phosphate → Phosphate + H+ + alpha-Ribazole  (cytosol)

25. Adenosylcobalamin 5'-phosphate synthase, EC 2.7.8.26
   alpha-Ribazole + Adenosylcobinamide-GDP ⇌ GMP + Calomide  (cytosol)

26. cob(I)alamin adenosyltransferase, EC 2.5.1.17
   ATP + Cbl ⇌ Calomide + Triphosphate  (cytosol)

27. ATP:cob(I)yrinic acid-a,c-diamide Cobeta-adenosyltransferase, EC 2.5.1.17
   Triphosphate + Adenosyl cobyrinate diamide → ATP + Cob(I)yrinate diamide  (cytosol)

28. ATP:cobinamide Cobeta-adenosyltransferase, EC 2.5.1.17
   Triphosphate + Adenosyl cobinamide → ATP + Cobinamide  (cytosol)

29. Uroporphyrinogen I carboxy-lyase, EC 4.1.1.37
   4 H+ + UroporphyrinogenI ⇌ 4 CO2 + CoproporphyrinogenI  (cytosol)

30. precorrin-6Y:NADP+ oxidoreductase, EC 1.3.1.54
   NADP + Precorrin 6B ⇌ NADPH + H+ + Precorrin 6A  (cytosol)

31. sirohydrochlorin cobalt-lyase, EC 4.99.1.3
   Cobalt-precorrin 2 → 2 H+ + Co2+ + Sirohydrochlorin  (cytosol)

32. precorrin-6A reductase, EC 1.3.1.54
   NADPH + H+ + Cobalt-precorrin 6 ⇌ NADP + Cobalt-precorrin 6B  (cytosol)

33. precorrin-8X methylmutase, EC 5.4.1.2
   Cobalt-precorrin 8 ⇌ Cobyrinate  (cytosol)

34. L-threonine-O-3-phosphate carboxy-lyase, EC 4.1.1.81
   H+ + L-Threonine phosphate → CO2 + (R)-1-Aminopropan-2-yl phosphate  (cytosol)

35. adenosylcobyric acid:(R)-1-aminopropan-2-ol ligase (ADP-forming), EC 6.3.1.10
   ADP + Phosphate + H+ + Adenosyl cobinamide → ATP + 1-Aminopropan-2-ol + Adenosylcobyric acid  (cytosol)

36. rxn07586, EC 3.7.1.12
   H+ + Acetaldehyde + Cobalt-precorrin 5B → H2O + Cobalt-precorrin 5  (cytosol)